L-threonine biosynthesis in Thermococcus barossii

Class: Amino-acid biosynthesis. Proteins placed by automatic annotation (unreviewed entries).

Other members. Genes: A3L01_00835 (A0A2Z2MNL9)
